A KEGG organism pathway
Organism: Onthophagus taurus (bull-headed dung beetle) (Eukaryotes > Animals > Insects > Coleoptera)
Projected from a reference pathway through KEGG orthologs, so not all of it need apply to this organism.

[Reaction sequence 1]
1) D-Mannose => D-Mannose 6-phosphate. ATP + D-Mannose <=> ADP + D-Mannose 6-phosphate (R01326, EC 2.7.1.1). Catalysed by hexokinase: 111413193, 111413194.
2) D-Mannose 6-phosphate <=> D-Mannose 1-phosphate (R01818, EC 5.4.2.8). Catalysed by phosphomannomutase: Pmm2 (111426419).
3) D-Mannose 1-phosphate => GDP-mannose. GTP + D-Mannose 1-phosphate <=> Diphosphate + GDP-mannose (R00885, EC 2.7.7.13). Catalysed by mannose-1-phosphate guanylyltransferase: Gmppb (111415291), Gmppa (111421797).

[Further reactions]
- D-Fructose 6-phosphate <=> D-Mannose 6-phosphate. D-Mannose 6-phosphate <=> D-Fructose 6-phosphate (R00772, EC 5.3.1.8). Catalysed by mannose-6-phosphate isomerase: Mpi (111428472).
- GDP-mannose => GDP-4-dehydro-6-deoxy-D-mannose. GDP-mannose <=> GDP-4-dehydro-6-deoxy-D-mannose + H2O (R00888, EC 4.2.1.47). Catalysed by GDPmannose 4,6-dehydratase: Gmd (111420495).
- D-Fructose => D-Fructose 6-phosphate. ATP + D-Fructose <=> ADP + D-Fructose 6-phosphate (R00760, EC 2.7.1.1). Catalysed by hexokinase: 111413193, 111413194.
- D-Fructose 6-phosphate => D-Fructose 1,6-bisphosphate. ATP + D-Fructose 6-phosphate <=> ADP + D-Fructose 1,6-bisphosphate (R00756, EC 2.7.1.11). Catalysed by 6-phosphofructokinase 1: Pfk (111416377).
- D-Fructose 1,6-bisphosphate => D-Fructose 6-phosphate. D-Fructose 1,6-bisphosphate + H2O <=> D-Fructose 6-phosphate + Orthophosphate (R00762, EC 3.1.3.11). Catalysed by fructose-1,6-bisphosphatase I: fbp (111421506), 111421508.
- D-Fructose 1,6-bisphosphate <=> D-Glyceraldehyde 3-phosphate. D-Fructose 1,6-bisphosphate <=> Glycerone phosphate + D-Glyceraldehyde 3-phosphate (R01068, EC 4.1.2.13). Catalysed by fructose-bisphosphate aldolase, class I: 111413911, Ald1 (111419934).
- D-Glyceraldehyde 3-phosphate <=> Glycerone phosphate (R01015, EC 5.3.1.1). Catalysed by triosephosphate isomerase (TIM): Tpi (111427533).
- beta-D-Fructose 2,6-bisphosphate => D-Fructose 6-phosphate. beta-D-Fructose 2,6-bisphosphate + H2O <=> D-Fructose 6-phosphate + Orthophosphate (R00763, EC 3.1.3.46). Catalysed by 6-phosphofructo-2-kinase / fructose-2,6-biphosphatase 2: Pfrx (111414189).
- D-Fructose 1-phosphate <=> Glycerone phosphate + D-Glyceraldehyde (R02568, EC 4.1.2.13). Catalysed by fructose-bisphosphate aldolase, class I: 111413911, Ald1.
- D-Sorbitol <=> D-Fructose. D-Sorbitol + NAD+ <=> D-Fructose + NADH + H+ (R00875, EC 1.1.1.14). Catalysed by L-iditol 2-dehydrogenase: 111424015.
- D-Sorbitol <=> alpha-D-Glucose. D-Sorbitol + NADP+ <=> alpha-D-Glucose + NADPH + H+ (R01787, EC 1.1.1.21). Catalysed by aldehyde reductase: 111419681, 111425069, 111426638.
- alpha-D-Glucose <=> D-Fructose (R00878, EC 5.3.1.5). Catalysed by xylose isomerase: 111429497.
- L-Fuconate => 2-Dehydro-3-deoxy-L-fuconate. L-Fuconate <=> 2-Dehydro-3-deoxy-L-fuconate + H2O (R03688, EC 4.2.1.68). Catalysed by L-fuconate dehydratase: 111418501.

This pathway is Fructose and mannose metabolism - Onthophagus taurus (bull-headed dung beetle).
KEGG pathway otu00051
Class: Metabolism > Carbohydrate metabolism

[Modules complete in this genome]
- GDP-Man biosynthesis, Man => GDP-Man (M01015)
- GDP-Man biosynthesis, Fru-6P => GDP-Man (M01000)
